Organism: Homo sapiens
Evidence: text mining, prediction, high-throughput screens or automatic expansion of pathway diagrams; not curated as such by hand

Text-mined or predicted regulation:
1. Transcription factors without a cited paper, each regulates transcription of [this gene product]: TFAP2C [PAZAR, DoRothEA confidence D]

Target: FNDC8
Identifier: Q8TC99
Protein name: Fibronectin type III domain-containing protein 8